Organism: Mucispirillum schaedleri ASF457, genome GCF_000487995.2 (Deferribacterota); 1 of 4 orthologous groups of one pathway present.

- FhaC, Two-partner (type Vb) secretion system  protein, HlyB/FhaC/ShlB/HecB family (COG2831): N508_RS01585 (WP_023276332.1, 559 aa)
Not found in this genome: TamB (COG2911), Hia (COG5295), EstA (COG5571)

Pathway or system: Type V secretion system.
